EMBL GEMs Photobacterium marinum AK15: Aromatic Compounds Degradation, B Ketoadipate pathway
Organism: Photobacterium marinum AK15
6 reactions and 1 gene.
The model file names no subsystems; reactions are grouped by the subsystem or pathway that their identifiers have in BiGG, VMH, KEGG or MetaCyc, so a group may be only a fragment of its pathway.

1. Dehydroshikimate dehydratase (DHSKDH), EC 4.2.1.118
   3-Dehydroshikimate → H2O + 3,4-Dihydroxybenzoate  (cytosol)

2. Protocatechuate 3 4 dioxygenase (PCADYOX), EC 1.13.11.3
   O2 + 3,4-Dihydroxybenzoate → 2 H+ + Cis,cis-Butadiene-1,2,4-tricarboxylate  (cytosol)

3. MUCCY kt (MUCCY_kt), EC 5.5.1.2
   H+ + Cis,cis-Butadiene-1,2,4-tricarboxylate → 4-Carboxymuconolactone  (cytosol)

4. 4CMLCL kt (4CMLCL_kt), EC 4.1.1.44
   H+ + 4-Carboxymuconolactone → CO2 + 5-Oxo-4,5-dihydrofuran-2-acetate  (cytosol)

5. 3-oxoadipate enol-lactone hydrolase (OXOAEL), EC 3.1.1.24
   H2O + 5-Oxo-4,5-dihydrofuran-2-acetate → H+ + 3-Oxoadipate  (cytosol)
   Genes: WP_007465054.1

6. 3-oxoadipate CoA-transferase (3OADPCOAT), EC 2.8.3.6
   Succinyl-CoA + 3-Oxoadipate → 3-Oxoadipyl-CoA + Succinate  (cytosol)